Peptidoglycan recycling in Thioclava pacifica DSM 10166

Class: Cell wall biogenesis. Proteins placed by automatic annotation (unreviewed entries).

Member: anhydro-N-acetylmuramic acid kinase (EC 2.7.1.170). Genes: anmK (TP2_02245, A0A074JIR5)
  1,6-anhydro-N-acetyl-beta-muramate + ATP + H2O = N-acetyl-D-muramate 6-phosphate + ADP + H(+) [RHEA:24952]
